L-leucine biosynthesis in Xylona heveae TC161

Class: Amino-acid biosynthesis. Proteins placed by automatic annotation (unreviewed entries).

Sub-pathway: L-leucine from 3-methyl-2-oxobutanoate
Step 2 of 4: 3-isopropylmalate dehydratase (EC 4.2.1.33). Genes: L228DRAFT_227376 (A0A165IVS8)
  (2R,3S)-3-isopropylmalate = (2S)-2-isopropylmalate [RHEA:32287]
Step 3 of 4: 3-isopropylmalate dehydrogenase (EC 1.1.1.85). Genes: L228DRAFT_244939 (A0A161TDV6)
  (2R,3S)-3-isopropylmalate + NAD(+) = 4-methyl-2-oxopentanoate + CO2 + NADH [RHEA:32271]
